Organism: Pelagibacterium lacus. Proteins placed by automatic annotation (unreviewed entries).

Sub-pathway: L-valine from pyruvate
Step 1 of 4: acetolactate synthase (EC 2.2.1.6). Genes: DVH29_02125 (A0A369W6B1), DVH29_02120 (A0A369W7A2)
  2 pyruvate + H(+) = (2S)-2-acetolactate + CO2 [RHEA:25249]
Step 2 of 4: ketol-acid reductoisomerase (NADP(+)) (EC 1.1.1.86); ketol-acid reductoisomerase [NAD(P)(+)] (EC 1.1.1.383). Genes: ilvC (DVH29_08315, A0A369W6T3)
  (2R)-2,3-dihydroxy-3-methylbutanoate + NADP(+) = (2S)-2-acetolactate + NADPH + H(+) [RHEA:22068]
  (2R,3R)-2,3-dihydroxy-3-methylpentanoate + NADP(+) = (S)-2-ethyl-2-hydroxy-3-oxobutanoate + NADPH + H(+) [RHEA:13493]
Step 3 of 4: dihydroxy-acid dehydratase (EC 4.2.1.9). Genes: ilvD (DVH29_00575, A0A369WEB0)
  (2R,3R)-2,3-dihydroxy-3-methylpentanoate = (S)-3-methyl-2-oxopentanoate + H2O [RHEA:27694]
  (2R)-2,3-dihydroxy-3-methylbutanoate = 3-methyl-2-oxobutanoate + H2O [RHEA:24809]
Step 4 of 4: branched-chain-amino-acid transaminase (EC 2.6.1.42). Genes: ilvE (DVH29_09970, A0A369W2I7)
  L-valine + 2-oxoglutarate = 3-methyl-2-oxobutanoate + L-glutamate [RHEA:24813]
  L-leucine + 2-oxoglutarate = 4-methyl-2-oxopentanoate + L-glutamate [RHEA:18321]
  L-isoleucine + 2-oxoglutarate = (S)-3-methyl-2-oxopentanoate + L-glutamate [RHEA:24801]

Pathway: L-valine biosynthesis (amino-acid biosynthesis) in Pelagibacterium lacus.
